AMP biosynthesis via salvage pathway in Salisediminibacterium halotolerans

Class: Purine metabolism. Proteins placed by automatic annotation (unreviewed entries).

Sub-pathway: AMP from ADP
Step 1 of 1: adenylate kinase (EC 2.7.4.3). Genes: adk (SAMN05444126_11535, A0A1H9UNE0)
  AMP + ATP = 2 ADP [RHEA:12973]

Sub-pathway: AMP from adenine
Step 1 of 1: adenine phosphoribosyltransferase (EC 2.4.2.7). Genes: apt (SAMN05444126_11944, A0A1H9VBJ9)
  AMP + diphosphate = 5-phospho-alpha-D-ribose 1-diphosphate + adenine [RHEA:16609]
